Gut microbiome atlas model msp_1577: Folate biosynthesis
Organism: unclassified Clostridiales 5 (metagenomic species pangenome msp_1577)
11 reactions.
The model file names no subsystems; reactions are grouped by the subsystem or pathway that their identifiers have in BiGG, VMH, KEGG or MetaCyc, so a group may be only a fragment of its pathway.

1. GTP 7,8-8,9-dihydrolase, EC 3.5.4.16
   H2O + GTP -> Formamidopyrimidine nucleoside triphosphate  (cytosol)

2. Formamidopyrimidine nucleoside triphosphate 7,8-8,9-dihydrolase, EC 3.5.4.16
   H2O + Formamidopyrimidine nucleoside triphosphate <-> Formate + H+ + 2,5-Diaminopyrimidine nucleoside triphosphate  (cytosol)

3. GTP 7,8-8,9-dihydrolase, EC 3.5.4.16, 6.-.-.-
   2,5-Diaminopyrimidine nucleoside triphosphate <-> 2,5-Diamino-6-(5'-triphosphoryl-3',4'-trihydroxy-2'-oxopentyl)- amino-4-oxopyrimidine  (cytosol)

4. 2-Amino-4-hydroxy-6-(erythro-1,2,3-trihydroxypropyl), EC 3.5.4.16
   2,5-Diamino-6-(5'-triphosphoryl-3',4'-trihydroxy-2'-oxopentyl)- amino-4-oxopyrimidine -> H2O + 7,8-Dihydroneopterin 3'-triphosphate  (cytosol)

5. 2-Amino-4-hydroxy-6-(erythro-1,2,3-trihydroxypropyl), EC 4.2.3.12
   7,8-Dihydroneopterin 3'-triphosphate <-> H+ + Triphosphate + 6-Pyruvoyltetrahydropterin  (cytosol)

6. Tetrahydrofolate:L-glutamate gamma-ligase (ADP-forming), EC 6.3.2.17
   ATP + L-Glutamate + Tetrahydrofolate -> ADP + Phosphate + H+ + THF-L-glutamate  (cytosol)

7. NADH:6,7-dihydropteridine oxidoreductase, EC 1.5.1.34
   NADH + H+ + Dihydrobiopterin -> NAD + Tetrahydrobiopterin  (cytosol)

8. NADPH:6,7-dihydropteridine oxidoreductase, EC 1.5.1.34
   NADPH + H+ + Dihydrobiopterin -> NADP + Tetrahydrobiopterin  (cytosol)

9. 7,8-dihydropteroate:L-glutamate ligase (ADP-forming), EC 6.3.2.12, 6.3.2.17
   ATP + L-Glutamate + Dihydropteroate -> ADP + Phosphate + H+ + Dihydrofolate  (cytosol)

10. 2-Amino-4-hydroxy-6-(D-erythro-1,2,3-trihydroxypropyl)-7,8-, EC 4.1.2.25
   Dihydroneopterin <-> Glycolaldehyde + 6-hydroxymethyl dihydropterin  (cytosol)

11. ATP:2-amino-4-hydroxy-6-hydroxymethyl-7,8-dihydropteridine, EC 2.7.6.3
   ATP + 6-hydroxymethyl dihydropterin -> AMP + 2-Amino-4-hydroxy-6-hydroxymethyl-7-8-dihydropteridinediphosphate  (cytosol)